MapMan bin: RNA processing > organelle machinery > pre-mRNA splicing > plastidial RNA splicing > group-II intron splicing > ribonuclease (RNC1)
Species: Petunia axillaris
Database: MapMan bin assignment (PLAZA 5.0)
Identifier: 16.11.4.1.1.2
Parent bin: RNA processing > organelle machinery > pre-mRNA splicing > plastidial RNA splicing > group-II intron splicing

Genes assigned to this bin (1):
- Peaxi162Scf00365g00936
